Organism: Dictyostelium discoideum

Inferred computationally, by protein orthology, from the curated human pathway; names of forms and residue numbers follow that pathway's proteins.

Steps, following the curated links (steps without a link are placed after those that make their inputs):

Step 1. MAPK-dependent phosphorylation of KARS
aminoacyl-tRNA synthetase multienzyme complex + 2 ATP => p-S207 KARS homodimer + KARS-depleted MSC + ADP
Takes place in: cytosol
Enzyme or catalyst: p-ERK dimer, MAP kinase activity (EC 2.7.11.24)
Where:
  aminoacyl-tRNA synthetase multienzyme complex = complex of IARS (ileS), DARS homodimer, argS2, MARS (metS), LARS (leuS), QARS (glnS), proS, Ghost homologue of AIMP2, Ghost homologue of EEF1E1, AIMP1(1-312) (DDB_G0291926), KARS homodimer
  DARS homodimer = complex of 2 DARS (aspS1)
  KARS homodimer = complex of 2 lysS
  p-S207 KARS homodimer = complex of 2 phospho-lysS
  phospho-lysS: with O-phospho-L-serine at 207
  KARS-depleted MSC = complex of IARS (ileS), DARS homodimer, argS2, MARS (metS), LARS (leuS), QARS (glnS), proS, Ghost homologue of AIMP2, Ghost homologue of EEF1E1, AIMP1(1-312) (DDB_G0291926)
  p-ERK dimer = any of p-T202, Y204 MAPK3 dimer, p-T185,Y187 MAPK1 dimer
  p-T202, Y204 MAPK3 dimer = complex of 2 p-T202,Y204-MAPK3 (glkA)
  p-T202,Y204-MAPK3 (glkA): with O-phospho-L-threonine at 202, O4'-phospho-L-tyrosine at 204
  p-T185,Y187 MAPK1 dimer = complex of 2 p-T185,Y187-MAPK1 (glkA)
  p-T185,Y187-MAPK1 (glkA): with O-phospho-L-threonine at 185, O4'-phospho-L-tyrosine at 187
References, PMID: 14975237, 23159739, 10567402, 19524539, 5338216, 18644867, 31123060, 5572099
Followed by: step 2

Step 2. p-S207 KARS1 dimer translocates to the nucleus
p-S207 KARS homodimer [cytosol] => p-S207 KARS dimer [nucleoplasm]
Where:
  p-S207 KARS dimer = complex of 2 phospho-lysS
References, PMID: 23159739, 19524539

Step 3. SIRT1 deacetylates HINT1 dimer
4 H2O + 4 NAD + Ac-K21, K30 HINT1 dimer => 4 NAM + 4 2'-O-acetyl-ADP-ribose + HINT1 dimer
Takes place in: nucleoplasm
Enzyme or catalyst: SIRT1 (sir2D), protein lysine deacetylase activity (EC 2.3.1.286)
Where:
  Ac-K21, K30 HINT1 dimer = complex of 2 Ac-K21,K30 HINT1 (DDB_G0289439)
  Ac-K21,K30 HINT1 (DDB_G0289439): with N6-acetyl-L-lysine at 21, N6-acetyl-L-lysine at 30
  NAM = nicotinamide
  2'-O-acetyl-ADP-ribose = 2''-O-acetyl-ADP-D-ribose(2-)
  HINT1 dimer = complex of 2 HINT1 (DDB_G0289439)
References, PMID: 14975237, 28394346, 10567402, 32636443, 22647378, 19608861

Genes (12): DDB_G0289439, DDB_G0291926, argS2, aspS1, glkA, glnS, ileS, leuS, lysS, metS, proS, sir2D

Pathway: Transcriptional and post-translational regulation of MITF-M expression and activity
Reactome R-DDI-9856649

Parent pathway: MITF-M-regulated melanocyte development

References, PMID: 18068699, 20460180, 22186729, 21909283, 37770430, 25670789, 23615280, 23858437, 32531202, 31123060, 19527705, 18786412